Triacylglycerol biosynthesis in Arenimonas composti TR7-09 = DSM 18010

Class: Glycerolipid metabolism. Proteins placed by automatic annotation (unreviewed entries).

Member: diacylglycerol O-acyltransferase (EC 2.3.1.20). Genes: P873_00350 (A0A091BJ46)
  an acyl-CoA + a 1,2-diacyl-sn-glycerol = a triacyl-sn-glycerol + CoA [RHEA:10868]
